Pathway: Amphetamine addiction - Zalophus californianus (California sea lion)
KEGG pathway zca05031
Organism: Zalophus californianus (California sea lion) (Eukaryotes > Animals > Mammals > Carnivora)
Derived from the reference map by orthology, which does not show that the pathway is active here.
Class: Human Diseases > Substance dependence

Amphetamine is a psychostimulant drug that exerts persistent addictive effects. Most addictive drugs increase extracellular concentrations of dopamine (DA) in nucleus accumbens (NAc) and medial prefrontal cortex (mPFC), projection areas of mesocorticolimbic DA neurons and key components of the "brain reward circuit". Amphetamine achieves this elevation in extracellular levels of DA by promoting efflux from synaptic terminals. Acute administration of amphetamine induces phosphorylation of cAMP response element-binding protein (CREB) and expression of a number of immediate early genes (IEGs), such as c-fos. The IEGs is likely to initiate downstream molecular events, which may have important roles in the induction and maintenance of addictive states. Chronic exposure to amphetamine induces a unique transcription factor delta FosB, which plays an essential role in long-term adaptive changes in the brain.

[Interactions and regulation (reference wiring, genes placed by orthology)]
- Dopamine activates DRD1.
- Amfetamine (INN) inhibits MAOB/113930699 [MAO].
- PRKCA/PRKCB/PRKCG activates SLC6A3.
- SLC6A3 binds STX1A.
- L-Glutamate activates GRIN1 group (GRIN1, GRIN2A, GRIN2B, GRIN2C, GRIN2D, GRIN3A, GRIN3B) and GRIA1 group (GRIA1, GRIA2, GRIA3, GRIA4).
- Calcium cation binds CALM1 group (CALM1, CALML4, CALML6, CALML3, CALM3, CALM2, 113914077 [CALM], 113920384 [CALM], 113922505 [CALM], 113922995 [CALM], 113925822 [CALM], 113929195 [CALM], 113929739 [CALM], 118356210 [CALM]).
- CALM1 group activates CAMK2B group (CAMK2B, CAMK2G, CAMK2D, CAMK2A, CAMK4).
- CAMK2B group activates CREB1 group (CREB1, ATF2, ATF4, CREB3L2, CREB3L1, CREB3L3, CREB3L4, CREB3, CREB5, ATF6B).
- CREB1 group induces expression of PDYN, ARC and FOS.
- Amfetamine (INN) activates TH.
- Amfetamine (INN) activates CAMK2G group (CAMK2B, CAMK2G, CAMK2D, CAMK2A).
- CAMK2G group activates SLC6A3.
- DRD1 activates GNAS/113936968 [GNAS].
- GNAS/113936968 [GNAS] activates ADCY5.
- ADCY5 activates 3',5'-Cyclic AMP.
- 3',5'-Cyclic AMP activates PRKACA/PRKACB.
- PRKACA/PRKACB activates GRIA1 group, GRIN1 group and CACNA1C/CACNA1D by phosphorylation.
- PPP1R1B inhibits PPP1CC/PPP1CA/PPP1CB.
- PPP1CC/PPP1CA/PPP1CB inhibits CREB1 group by dephosphorylation.
- CALM1 group activates PPP3CB group (PPP3CB, PPP3CC, PPP3CA, PPP3R2, PPP3R1).
- CREB1 group induces expression of FOSB.
- FOSB binds JUN, SIRT1 and HDAC2/HDAC1/113930489 [HDAC1_2].
- FOSB represses expression of FOS.
- SIRT1 represses expression of FOS.
- HDAC2/HDAC1/113930489 [HDAC1_2] represses expression of FOS.

[Genes]
- CALM1 (113908798): calmodulin-1 [K02183]
- FOS (113910278): proto-oncogene c-Fos [K04379]
- CALML4 (113910547): LOW QUALITY PROTEIN: calmodulin-like protein 4 [K02183]
- ARC (113911103): activity-regulated cytoskeleton-associated protein [K15867]
- CREB3L2 (113911293): cyclic AMP-responsive element-binding protein 3-like protein 2 isoform X1 [K09048]
- CAMK2B (113911484): calcium/calmodulin-dependent protein kinase type II subunit beta isoform X1 [K04515; EC 2.7.11.17]
- DDC (113911493): aromatic-L-amino-acid decarboxylase isoform X1 [K01593; EC 4.1.1.28, 4.1.1.105]
- CREB5 (113911563): cyclic AMP-responsive element-binding protein 5 isoform X1 [K09047]
- PPP1CC (113912840): serine/threonine-protein phosphatase PP1-gamma catalytic subunit [K06269; EC 3.1.3.16]
- 113914077: calmodulin [K02183]
- GRIA4 (113914102): glutamate receptor 4 isoform X1 [K05200]
- CREB3L1 (113914325): cyclic AMP-responsive element-binding protein 3-like protein 1 [K09048]
- CALML6 (113914445): calmodulin-like protein 6 [K02183]
- TH (113914758): tyrosine 3-monooxygenase isoform X1 [K00501; EC 1.14.16.2]
- PPP1CA (113914784): serine/threonine-protein phosphatase PP1-alpha catalytic subunit [K06269; EC 3.1.3.16]
- CACNA1D (113916795): voltage-dependent L-type calcium channel subunit alpha-1D isoform X2 [K04851]
- PRKACA (113916866): cAMP-dependent protein kinase catalytic subunit alpha isoform X1 [K04345; EC 2.7.11.11]
- CREB3L3 (113917002): cyclic AMP-responsive element-binding protein 3-like protein 3 isoform X1 [K09048]
- ADCY5 (113917313): adenylate cyclase type 5 [K08045; EC 4.6.1.1]
- GRIN3B (113917422): LOW QUALITY PROTEIN: glutamate receptor ionotropic, NMDA 3B [K05214]
- SLC18A2 (113918955): synaptic vesicular amine transporter isoform X1 [K08155]
- ATF2 (113919173): cyclic AMP-dependent transcription factor ATF-2 isoform X1 [K04450]
- PPP3CB (113919467): serine/threonine-protein phosphatase 2B catalytic subunit beta isoform isoform X1 [K04348; EC 3.1.3.16]
- CREB1 (113919503): cyclic AMP-responsive element-binding protein 1 isoform X1 [K05870]
- 113920384: calmodulin [K02183]
- CAMK2G (113921368): calcium/calmodulin-dependent protein kinase type II subunit gamma isoform X1 [K04515; EC 2.7.11.17]
- CACNA1C (113921757): LOW QUALITY PROTEIN: voltage-dependent L-type calcium channel subunit alpha-1C [K04850]
- ATF4 (113921771): cyclic AMP-dependent transcription factor ATF-4 [K04374]
- GRIN2B (113921994): glutamate receptor ionotropic, NMDA 2B [K05210]
- 113922505: calmodulin [K02183]
- 113922995: calmodulin [K02183]
- CALML3 (113923011): LOW QUALITY PROTEIN: calmodulin-like protein 3 [K02183]
- SIRT1 (113923537): NAD-dependent protein deacetylase sirtuin-1 isoform X1 [K11411; EC 2.3.1.286]
- PPP3CC (113924138): serine/threonine-protein phosphatase 2B catalytic subunit gamma isoform isoform X1 [K04348; EC 3.1.3.16]
- PPP3CA (113924414): serine/threonine-protein phosphatase 2B catalytic subunit alpha isoform isoform X1 [K04348; EC 3.1.3.16]
- GRIA2 (113924448): glutamate receptor 2 isoform X1 [K05198]
- SLC18A1 (113925181): chromaffin granule amine transporter isoform X1 [K08155]
- 113925822: calmodulin [K02183]
- CAMK2D (113925843): calcium/calmodulin-dependent protein kinase type II subunit delta isoform X1 [K04515; EC 2.7.11.17]
- ATF6B (113926300): cyclic AMP-dependent transcription factor ATF-6 beta isoform X1 [K09049]
- HDAC2 (113927248): histone deacetylase 2 isoform X1 [K06067; EC 3.5.1.98]
- DRD1 (113928441): D(1A) dopamine receptor [K04144]
- GRIA1 (113928498): glutamate receptor 1 isoform X1 [K05197]
- CAMK2A (113929050): calcium/calmodulin-dependent protein kinase type II subunit alpha isoform X1 [K04515; EC 2.7.11.17]
- 113929195: calmodulin [K02183]
- SLC6A3 (113929486): sodium-dependent dopamine transporter [K05036]
- CAMK4 (113929737): calcium/calmodulin-dependent protein kinase type IV isoform X1 [K05869; EC 2.7.11.17]
- 113929739: calmodulin [K02183]
- 113930489: LOW QUALITY PROTEIN: histone deacetylase 2-like [K06067; EC 3.5.1.98]
- GRIA3 (113930625): glutamate receptor 3 isoform X1 [K05199]
- 113930699: amine oxidase [flavin-containing] A [K00274; EC 1.4.3.4]
- MAOB (113930952): amine oxidase [flavin-containing] B isoform X1 [K00274; EC 1.4.3.4]
- PRKACB (113931821): LOW QUALITY PROTEIN: cAMP-dependent protein kinase catalytic subunit beta [K04345; EC 2.7.11.11]
- PRKCB (113932280): protein kinase C beta type isoform X1 [K19662; EC 2.7.11.13]
- HDAC1 (113932692): histone deacetylase 1 [K06067; EC 3.5.1.98]
- GRIN2A (113933111): glutamate receptor ionotropic, NMDA 2A [K05209]
- STX1A (113933435): syntaxin-1A [K04560]
- CREB3L4 (113933699): cyclic AMP-responsive element-binding protein 3-like protein 4 isoform X1 [K09048]
- CREB3 (113934022): cyclic AMP-responsive element-binding protein 3 [K09048]
- GRIN1 (113934578): glutamate receptor ionotropic, NMDA 1 isoform X1 [K05208]
- GRIN3A (113934907): glutamate receptor ionotropic, NMDA 3A isoform X1 [K05213]
- PPP3R2 (113934908): calcineurin subunit B type 2 [K06268]
- FOSB (113935326): protein fosB isoform X1 [K09029]
- PRKCG (113935801): protein kinase C gamma type isoform X1 [K19663; EC 2.7.11.13]
- CALM3 (113936086): calmodulin-3 [K02183]
- GRIN2D (113936426): glutamate receptor ionotropic, NMDA 2D [K05212]
- GNAS (113936966): guanine nucleotide-binding protein G(s) subunit alpha isoforms XLas isoform X1 [K04632]
- 113936968: guanine nucleotide-binding protein G(s) subunit alpha [K04632]
- PPP3R1 (113937385): calcineurin subunit B type 1 [K06268]
- CALM2 (113937538): calmodulin-2 [K02183]
- PPP1CB (113937582): serine/threonine-protein phosphatase PP1-beta catalytic subunit [K06269; EC 3.1.3.16]
- PDYN (113938710): proenkephalin-B [K15840]
- PPP1R1B (113938980): protein phosphatase 1 regulatory subunit 1B isoform X1 [K15494]
- PRKCA (113939477): protein kinase C alpha type isoform X1 [K02677; EC 2.7.11.13]
- JUN (113939569): transcription factor AP-1 [K04448]
- GRIN2C (113939696): glutamate receptor ionotropic, NMDA 2C [K05211]
- 118356210: calmodulin [K02183]

[Compounds on the reference map, across all species]
L-Glutamate; Hydrogen peroxide; Calcium cation; L-Tyrosine; 3,4-Dihydroxy-L-phenylalanine; 3',5'-Cyclic AMP; 3,4-Dihydroxyphenylacetate; Sodium cation; Dopamine

[Related pathways]
- Dopaminergic synapse
